KBase model GCF_000800805.1: Pantothenate and CoA biosynthesis
Organism: Candidatus Methanoplasma termitum
12 reactions and 3 genes.
The model file names no subsystems; reactions are grouped by the subsystem or pathway that their identifiers have in BiGG, VMH, KEGG or MetaCyc, so a group may be only a fragment of its pathway.

reaction | equation | compartment | EC | gene rule | PMID
rxn01790_c0: (R)-Pantoate:NADP+ 2-oxidoreductase | NADP + Pantoate ⇌ NADPH + H+ + 2-Dehydropantoate | cytosol | 1.1.1.169 | ilvC [Mpt1_RS00475] | -
rxn02186_c0: 2,3-Dihydroxy-3-methylbutanoate:NADP+ oxidoreductase (isomerizing) | NADPH + H+ + ALCTT ⇌ NADP + 2,3-Dihydroxy-isovalerate | cytosol | 1.1.1.86 | ilvC [Mpt1_RS00475] | -
rxn00898_c0: 2,3-Dihydroxy-3-methylbutanoate hydro-lyase | 2,3-Dihydroxy-isovalerate → H2O + 3-Methyl-2-oxobutanoate | cytosol | 4.2.1.9 | ilvD [Mpt1_RS00385] | -
rxn00912_c0: 5,10-Methylenetetrahydrofolate:3-methyl-2-oxobutanoate hydroxymethyltransferase | H2O + 3-Methyl-2-oxobutanoate + 5-10-Methylenetetrahydrofolate → Tetrahydrofolate + 2-Dehydropantoate | cytosol | 2.1.2.11 | - | -
rxn01792_c0: Pantothenate amidohydrolase | beta-Alanine + Pantoate → H2O + PAN | cytosol | 3.5.1.22 | - | -
rxn12510_c0: ATP:pantothenate 4'-phosphotransferase | ATP + PAN → ADP + H+ + 4-phosphopantothenate | cytosol | 2.7.1.33 | - | -
rxn09177_c0: (R)-4'-Phosphopantothenate:L-cysteine ligase | CTP + L-Cysteine + 4-phosphopantothenate → PPi + CMP + 2 H+ + (R)-4'-Phosphopantothenoyl-L-cysteine | cytosol | 6.3.2.5 | coaBC [Mpt1_RS06615] | -
rxn02341_c0: N-[(R)-4'-Phosphopantothenoyl]-L-cysteine carboxy-lyase | H+ + (R)-4'-Phosphopantothenoyl-L-cysteine → CO2 + Phosphopantetheine | cytosol | 4.1.1.36 | coaBC [Mpt1_RS06615] | -
rxn06022_c0: [Acyl-carrier-protein] 4'-pantetheine-phosphohydrolase | 2 H+ + Phosphopantetheine + apo-ACP → H2O + ACP | cytosol | 3.1.4.14 | - | -
rxn02176_c0: Dephospho-CoA nucleotidohydrolase | AMP + 2 H+ + Phosphopantetheine → H2O + Dephospho-CoA | cytosol | 3.6.1.9 | - | -
rxn00100_c0: ATP:dephospho-CoA 3'-phosphotransferase | ATP + Dephospho-CoA → ADP + CoA + H+ | cytosol | 2.7.1.24 | - | -
rxn12512_c0: (R)-4'-Phosphopantothenate:L-cysteine ligase | ATP + L-Cysteine + 4-phosphopantothenate → PPi + AMP + 2 H+ + (R)-4'-Phosphopantothenoyl-L-cysteine | cytosol | 6.3.2.5, 6.3.2.51 | coaBC [Mpt1_RS06615] | -

Genes: coaBC, ilvD, ilvC